A KEGG organism pathway
Organism: Aminobacter niigataensis (Prokaryotes > Bacteria > Alphaproteobacteria > Aminobacter)
Genes are placed on KEGG's reference pathway by orthology. The organism may not use every step.

[Genes]
AMD1_2057: Ornithine decarboxylase [K01581; EC 4.1.1.17]
AMD1_2680: Ornithine decarboxylase [K01581; EC 4.1.1.17]
petA (AMD1_2302): Ubiquinol-cytochrome c reductase iron-sulfur subunit [K00411; EC 7.1.1.8]

The pathway described above: Efferocytosis - Aminobacter niigataensis
KEGG pathway anj04148
Class: Cellular Processes > Transport and catabolism
